Organism: Cucumis sativus L.
Source: MapMan bin assignment (PLAZA 5.0)

Genes assigned to this bin (1):
- CsaV3_6G044750

MapMan bin: Cytoskeleton organisation > microfilament network > actin polymerisation > SCAR/WAVE ARP2/3-activating complex > component BRK1
Identifier: 20.2.2.2.3
Parent bin: Cytoskeleton organisation > microfilament network > actin polymerisation > SCAR/WAVE ARP2/3-activating complex
